Pathway: Fructose and mannose metabolism - Borreliella spielmanii
KEGG pathway bspi00051
Organism: Borreliella spielmanii (Prokaryotes > Bacteria > Spirochaetota > Borreliella)
Genes are placed on KEGG's reference pathway by orthology. The organism may not use every step.
Class: Metabolism > Carbohydrate metabolism

GDP-Man biosynthesis, Fru-6P => GDP-Man (module M01000, partly present):
1. D-Fructose 6-phosphate <=> D-Mannose 6-phosphate. D-Mannose 6-phosphate <=> D-Fructose 6-phosphate (R00772, EC 5.3.1.8). Catalysed by mannose-6-phosphate isomerase: manA (QIA25_02610).
2. D-Mannose 6-phosphate <=> D-Mannose 1-phosphate (R01818, EC 5.4.2.8). Catalysed by phosphomannomutase: QIA25_04820.
3. D-Mannose 1-phosphate => GDP-mannose. Reaction R00885. No gene is listed for this step.

Further reactions:
D-Fructose 6-phosphate => D-Fructose 1,6-bisphosphate. ATP + D-Fructose 6-phosphate <=> ADP + D-Fructose 1,6-bisphosphate (R00756, EC 2.7.1.11). Catalysed by 6-phosphofructokinase 1: QIA25_04270.
D-Fructose 6-phosphate <=> D-Fructose 1,6-bisphosphate. Diphosphate + D-Fructose 6-phosphate <=> Orthophosphate + D-Fructose 1,6-bisphosphate (R00764, EC 2.7.1.90). Catalysed by diphosphate-dependent phosphofructokinase: QIA25_00710.
D-Fructose 1,6-bisphosphate <=> D-Glyceraldehyde 3-phosphate. D-Fructose 1,6-bisphosphate <=> Glycerone phosphate + D-Glyceraldehyde 3-phosphate (R01068, EC 4.1.2.13). Catalysed by fructose-bisphosphate aldolase, class II: fbaA (QIA25_02815).
D-Glyceraldehyde 3-phosphate <=> Glycerone phosphate (R01015, EC 5.3.1.1). Catalysed by triosephosphate isomerase (TIM): tpiA (QIA25_00880).
D-Fructose 1-phosphate <=> Glycerone phosphate + D-Glyceraldehyde (R02568, EC 4.1.2.13). Catalysed by fructose-bisphosphate aldolase, class II: fbaA.
D-Fructose 1-phosphate => D-Fructose 1,6-bisphosphate. ATP + D-Fructose 1-phosphate <=> ADP + D-Fructose 1,6-bisphosphate (R13203, EC 2.7.1.56). Catalysed by 1-phosphofructokinase: pfkB (QIA25_03775).
D-Fructose => D-Fructose 1-phosphate. Protein N(pi)-phospho-L-histidine + D-Fructose <=> Protein histidine + D-Fructose 1-phosphate (R03232, EC 2.7.1.202). Catalysed by fructose PTS system EIIBC or EIIC component: QIA25_02615, QIA25_03770.
